Prubens (Penicillium-GEMs): fusarin C biosynthesis
Organism: Penicillium rubens
5 reactions and 5 genes.
The model file names no subsystems; reactions are grouped by the subsystem or pathway that their identifiers have in BiGG, VMH, KEGG or MetaCyc, so a group may be only a fragment of its pathway.

- a holo-[acyl-carrier protein] + acetyl-CoA + 5 NADPH + malonyl-CoA + 7 H+ + S-adenosyl-L-methionine => coenzyme A + S-adenosyl-L-homocysteine + 5 H2O + CO2 + (5E,7E,9E,11E,13Z)-5,9,11,13-tetramethylpentadeca-5,7,9,11,13-pentaene-2,4-dioyl-[acp] + 5 NADP+ in the CCO-CYTOSOL. no name ENZRXN-23921, encoded by PCH_Pc16g13930.
- ATP + L-homoserine + (5E,7E,9E,11E,13Z)-5,9,11,13-tetramethylpentadeca-5,7,9,11,13-pentaene-2,4-dioyl-[acp] + NADPH => a holo-[acyl-carrier protein] + diphosphate + NADP+ + prefusarin + AMP + H2O in the CCO-CYTOSOL. no name ENZRXN-23922, encoded by PCH_Pc16g13930.
- oxygen + H+ + NADPH + prefusarin => NADP+ + 20-hydroxy-prefusarin + H2O in the CCO-CYTOSOL. no name ENZRXN-23925, encoded by PCH_Pc16g08850 or PCH_Pc21g22790 or N7525_005499.
- NADPH + oxygen + H+ + 20-hydroxy-prefusarin => H2O + 20-hydroxy-13-14 epoxy-prefusarin + NADP+ in the CCO-CYTOSOL. no name ENZRXN-23927, encoded by psoB.
- NADPH + H+ + oxygen + 20-hydroxy-13-14 epoxy-prefusarin => 20-hydroxy-fusarin + H2O + NADP+ in the CCO-CYTOSOL. no name ENZRXN-23928, encoded by psoB.

Genes: PCH_Pc16g13930, psoB, PCH_Pc16g08850, PCH_Pc21g22790, N7525_005499